STT3B: predicted functional interactions
Reactome functional interaction network. Organism: Homo sapiens.

STT3B has a predicted functional interaction (classifier score) with CANX (0.89), DNAJC10 (0.89), EDEM1 (0.88), EDEM3 (0.91), FBXO6 (0.91), HSPA5 (0.90), KRTCAP2 (0.89), SEC61B (0.92), STT3A (0.95).